Organism: Acrocarpospora macrocephala. Proteins placed by automatic annotation (unreviewed entries).

Sub-pathway: alpha-ribazole from 5,6-dimethylbenzimidazole
Step 1 of 2: nicotinate-nucleotide--dimethylbenzimidazole phosphoribosyltransferase (EC 2.4.2.21). Genes: cobT (Amac_087560, A0A5M3X4V6)
  5,6-dimethylbenzimidazole + nicotinate beta-D-ribonucleotide = alpha-ribazole 5'-phosphate + nicotinate + H(+) [RHEA:11196]

Pathway: alpha-ribazole biosynthesis (nucleoside biosynthesis) in Acrocarpospora macrocephala.
